Organism: Oryza sativa Kitaake
Source: MapMan bin assignment (PLAZA 5.0)

Component TRAPPC1/BET5 (1):
OsKitaake01g185700

Component TRAPPC2/TRS20 (2):
OsKitaake02g245500, OsKitaake04g189000

Component TRAPPC3/BET3 (2):
OsKitaake07g248100, OsKitaake03g209400

Component TRAPPC4/TRS23 (2):
OsKitaake06g036700, OsKitaake07g129600

Component TRAPPC5/TRS31 (1):
OsKitaake01g297800

Component TRAPPC6/TRS33 (2):
OsKitaake09g017100, OsKitaake07g105400

MapMan bin: Vesicle trafficking > ER export trafficking > vesicle tethering > TRAPP-I tethering complex
Identifier: 22.1.3.1
Parent bin: Vesicle trafficking > ER export trafficking > vesicle tethering
Child terms with annotated genes: Vesicle trafficking > ER export trafficking > vesicle tethering > TRAPP-I tethering complex > component TRAPPC1/BET5 (1); Vesicle trafficking > ER export trafficking > vesicle tethering > TRAPP-I tethering complex > component TRAPPC2/TRS20 (2); Vesicle trafficking > ER export trafficking > vesicle tethering > TRAPP-I tethering complex > component TRAPPC3/BET3 (2); Vesicle trafficking > ER export trafficking > vesicle tethering > TRAPP-I tethering complex > component TRAPPC4/TRS23 (2); Vesicle trafficking > ER export trafficking > vesicle tethering > TRAPP-I tethering complex > component TRAPPC5/TRS31 (1); Vesicle trafficking > ER export trafficking > vesicle tethering > TRAPP-I tethering complex > component TRAPPC6/TRS33 (2)
